5-phospho-alpha-D-ribose 1-diphosphate biosynthesis in Nitrospirillum iridis

Class: Metabolic intermediate biosynthesis. Proteins placed by automatic annotation (unreviewed entries).

Sub-pathway: 5-phospho-alpha-D-ribose 1-diphosphate from D-ribose 5-phosphate (route I)
Step 1 of 1: ribose-phosphate diphosphokinase (EC 2.7.6.1). Genes: prs (FHS74_000244, A0A7X0AW27)
  D-ribose 5-phosphate + ATP = 5-phospho-alpha-D-ribose 1-diphosphate + AMP + H(+) [RHEA:15609]
